EMBL GEMs Melaminivora alkalimesophila CY1: Transport, Inner Membrane
Organism: Melaminivora alkalimesophila CY1
125 reactions and 67 genes.
The model file names no subsystems; reactions are grouped by the subsystem or pathway that their identifiers have in BiGG, VMH, KEGG or MetaCyc, so a group may be only a fragment of its pathway.

1. 1,2 diacylglycerol transport via flipping (periplasm to cytoplasm, n-C16:1)
   1,2-Diacyl-sn-glycerol (dihexadec-9-enoyl, n-C16:1) [periplasm] -> 1,2-Diacyl-sn-glycerol (dihexadec-9-enoyl, n-C16:1) [cytosol]

2. 2-Acyl-sn-glycero-3-phosphatidate (n-C12:0) transporter via facilitated diffusion (periplasm)
   2-dodecanoyl-sn-glycerol 3-phosphate [periplasm] -> 2-dodecanoyl-sn-glycerol 3-phosphate [cytosol]
   Genes: WP_019373383.1

3. 2-Acyl-sn-glycero-3-phosphatidate (n-C14:0) transporter via facilitated diffusion (periplasm)
   2-tetradecanoyl-sn-glycerol 3-phosphate [periplasm] -> 2-tetradecanoyl-sn-glycerol 3-phosphate [cytosol]
   Genes: WP_019373383.1

4. 2-Acyl-sn-glycero-3-phosphatidate (n-C14:1) transporter via facilitated diffusion (periplasm)
   2-tetradec-7-enoyl-sn-glycerol 3-phosphate [periplasm] -> 2-tetradec-7-enoyl-sn-glycerol 3-phosphate [cytosol]
   Genes: WP_019373383.1

5. 2-Acyl-sn-glycero-3-phosphatidate (n-C16:0) transporter via facilitated diffusion (periplasm)
   2-hexadecanoyl-sn-glycerol 3-phosphate [periplasm] -> 2-hexadecanoyl-sn-glycerol 3-phosphate [cytosol]
   Genes: WP_019373383.1

6. 2-Acyl-sn-glycero-3-phosphatidate (n-C16:1) transporter via facilitated diffusion (periplasm)
   2-hexadec-9-enoyl-sn-glycerol 3-phosphate [periplasm] -> 2-hexadec-9-enoyl-sn-glycerol 3-phosphate [cytosol]
   Genes: WP_019373383.1

7. 2-Acyl-sn-glycero-3-phosphatidate (n-C18:0) transporter via facilitated diffusion (periplasm)
   2-octadecanoyl-sn-glycerol 3-phosphate [periplasm] -> 2-octadecanoyl-sn-glycerol 3-phosphate [cytosol]
   Genes: WP_019373383.1

8. 2-Acyl-sn-glycero-3-phosphatidate (n-C18:1) transporter via facilitated diffusion (periplasm)
   2-octadec-11-enoyl-sn-glycerol 3-phosphate [periplasm] -> 2-octadec-11-enoyl-sn-glycerol 3-phosphate [cytosol]
   Genes: WP_019373383.1

9. 2-Acyl-sn-glycero-3-phosphoethanolamine (n-C12:0) transporter via facilitated diffusion (periplasm)
   2-Acyl-sn-glycero-3-phosphoethanolamine (n-C12:0) [periplasm] -> 2-Acyl-sn-glycero-3-phosphoethanolamine (n-C12:0) [cytosol]
   Genes: WP_019373383.1

10. 2-Acyl-sn-glycero-3-phosphoethanolamine (n-C14:0) transporter via facilitated diffusion (periplasm)
   2-Acyl-sn-glycero-3-phosphoethanolamine (n-C14:0) [periplasm] -> 2-Acyl-sn-glycero-3-phosphoethanolamine (n-C14:0) [cytosol]
   Genes: WP_019373383.1

11. 2-Acyl-sn-glycero-3-phosphoethanolamine (n-C14:1) transporter via facilitated diffusion (periplasm)
   2-Acyl-sn-glycero-3-phosphoethanolamine (n-C14:1) [periplasm] -> 2-Acyl-sn-glycero-3-phosphoethanolamine (n-C14:1) [cytosol]
   Genes: WP_019373383.1

12. 2-Acyl-sn-glycero-3-phosphoethanolamine (n-C16:0) transporter via facilitated diffusion (periplasm)
   2-Acyl-sn-glycero-3-phosphoethanolamine (n-C16:0) [periplasm] -> 2-Acyl-sn-glycero-3-phosphoethanolamine (n-C16:0) [cytosol]
   Genes: WP_019373383.1

13. 2-Acyl-sn-glycero-3-phosphoethanolamine (n-C16:1) transporter via facilitated diffusion (periplasm)
   2-Acyl-sn-glycero-3-phosphoethanolamine (n-C16:1) [periplasm] -> 2-Acyl-sn-glycero-3-phosphoethanolamine (n-C16:1) [cytosol]
   Genes: WP_019373383.1

14. 2-Acyl-sn-glycero-3-phosphoethanolamine (n-C18:0) transporter via facilitated diffusion (periplasm)
   2-Acyl-sn-glycero-3-phosphoethanolamine (n-C18:0) [periplasm] -> 2-Acyl-sn-glycero-3-phosphoethanolamine (n-C18:0) [cytosol]
   Genes: WP_019373383.1

15. 2-Acyl-sn-glycero-3-phosphoethanolamine (n-C18:1) transporter via facilitated diffusion (periplasm)
   2-Acyl-sn-glycero-3-phosphoethanolamine (n-C18:1) [periplasm] -> 2-Acyl-sn-glycero-3-phosphoethanolamine (n-C18:1) [cytosol]
   Genes: WP_019373383.1

16. 2-Acyl-sn-glycero-3-phosphoglycerol (n-C12:0) transporter via facilitated diffusion (periplasm)
   2-Acyl-sn-glycero-3-phosphoglycerol (n-C12:0) [periplasm] -> 2-Acyl-sn-glycero-3-phosphoglycerol (n-C12:0) [cytosol]
   Genes: WP_019373383.1

17. 2-Acyl-sn-glycero-3-phosphoglycerol (n-C14:0) transporter via facilitated diffusion (periplasm)
   2-Acyl-sn-glycero-3-phosphoglycerol (n-C14:0) [periplasm] -> 2-Acyl-sn-glycero-3-phosphoglycerol (n-C14:0) [cytosol]
   Genes: WP_019373383.1

18. 2-Acyl-sn-glycero-3-phosphoglycerol (n-C14:1) transporter via facilitated diffusion (periplasm)
   2-Acyl-sn-glycero-3-phosphoglycerol (n-C14:1) [periplasm] -> 2-Acyl-sn-glycero-3-phosphoglycerol (n-C14:1) [cytosol]
   Genes: WP_019373383.1

19. 2-Acyl-sn-glycero-3-phosphoglycerol (n-C16:0) transporter via facilitated diffusion (periplasm)
   2-Acyl-sn-glycero-3-phosphoglycerol (n-C16:0) [periplasm] -> 2-Acyl-sn-glycero-3-phosphoglycerol (n-C16:0) [cytosol]
   Genes: WP_019373383.1

20. 2-Acyl-sn-glycero-3-phosphoglycerol (n-C16:1) transporter via facilitated diffusion (periplasm)
   2-Acyl-sn-glycero-3-phosphoglycerol (n-C16:1) [periplasm] -> 2-Acyl-sn-glycero-3-phosphoglycerol (n-C16:1) [cytosol]
   Genes: WP_019373383.1

21. 2-Acyl-sn-glycero-3-phosphoglycerol (n-C18:0) transporter via facilitated diffusion (periplasm)
   2-Acyl-sn-glycero-3-phosphoglycerol (n-C18:0) [periplasm] -> 2-Acyl-sn-glycero-3-phosphoglycerol (n-C18:0) [cytosol]
   Genes: WP_019373383.1

22. 2-Acyl-sn-glycero-3-phosphoglycerol (n-C18:1) transporter via facilitated diffusion (periplasm)
   2-Acyl-sn-glycero-3-phosphoglycerol (n-C18:1) [periplasm] -> 2-Acyl-sn-glycero-3-phosphoglycerol (n-C18:1) [cytosol]
   Genes: WP_019373383.1

23. 2DHGLCNkt tpp
   H+ [periplasm] + 2-Dehydro-D-gluconate [periplasm] -> H+ [cytosol] + 2-Dehydro-D-gluconate [cytosol]

24. H+/Isovalerate symport (periplasm)
   H+ [periplasm] + 3-Methylbutanoic acid [periplasm] -> H+ [cytosol] + 3-Methylbutanoic acid [cytosol]
   Genes: WP_019374945.1

25. Na+/Isovalerate symport (periplasm)
   Sodium [periplasm] + 3-Methylbutanoic acid [periplasm] -> Sodium [cytosol] + 3-Methylbutanoic acid [cytosol]
   Genes: WP_019374945.1

26. 4 hydroxyphenylacetate transport in via proton symport periplasm
   H+ [periplasm] + 4-Hydroxyphenylacetate [periplasm] -> H+ [cytosol] + 4-Hydroxyphenylacetate [cytosol]
   Genes: WP_019374273.1

27. Acetate reversible transport via proton symport (periplasm)
   Acetate [periplasm] + H+ [periplasm] <-> Acetate [cytosol] + H+ [cytosol]
   Genes: WP_019374945.1

28. Na+/Acetate symport (periplasm)
   Acetate [periplasm] + Sodium [periplasm] <-> Acetate [cytosol] + Sodium [cytosol]
   Genes: WP_019374945.1

29. L-alanine transport via ABC system (periplasm)
   ATP [cytosol] + H2O [cytosol] + L-Alanine [periplasm] -> ADP [cytosol] + L-Alanine [cytosol] + H+ [cytosol] + Phosphate [cytosol]
   Genes: WP_019374238.1 and WP_019374239.1 and WP_040436497.1 and WP_040436498.1 and WP_081501156.1

30. D-alanyl-D-alanine (DalaDala) transport via ABC system (periplasm)
   ATP [cytosol] + H2O [cytosol] + D-Alanyl-D-alanine [periplasm] -> ADP [cytosol] + D-Alanyl-D-alanine [cytosol] + H+ [cytosol] + Phosphate [cytosol]
   Genes: (WP_019373684.1 and WP_019373686.1 and WP_019373687.1 and WP_019373688.1 and WP_019375064.1) or (WP_019373686.1 and WP_019373687.1 and WP_019373688.1 and WP_019375064.1 and WP_019375185.1)

31. Arsenite transporter via sodium antiport (periplasm)
   Arsenite [cytosol] + Sodium [periplasm] -> Sodium [cytosol] + Arsenite [periplasm]

32. Arsenate reversible transport via symport (periplasm)
   H+ [periplasm] + Arsenate [periplasm] <-> Arsenate [cytosol] + H+ [cytosol]
   Genes: WP_040436264.1

33. L-aspartate transport via ABC system (periplasm), EC 3.6.3.21
   ATP [cytosol] + H2O [cytosol] + L-Aspartate [periplasm] -> ADP [cytosol] + L-Aspartate [cytosol] + H+ [cytosol] + Phosphate [cytosol]
   Genes: (WP_019373364.1 and WP_019373365.1 and WP_019374908.1 and WP_040436072.1) or (WP_019373364.1 and WP_019373365.1 and WP_040436071.1 and WP_040436072.1)

34. Butanol transport via proton symport (periplasm)
   H+ [periplasm] + Butanol [periplasm] <-> H+ [cytosol] + Butanol [cytosol]

35. Butyrate transport via proton symport, reversible (periplasm)
   Butyrate (n-C4:0) [periplasm] + H+ [periplasm] <-> Butyrate (n-C4:0) [cytosol] + H+ [cytosol]
   Genes: WP_019374945.1

36. Butyrate transport via sodium symport (periplasm)
   Butyrate (n-C4:0) [periplasm] + Sodium [periplasm] -> Butyrate (n-C4:0) [cytosol] + Sodium [cytosol]
   Genes: WP_019374945.1

37. L-Cysteinylglycine (Cys-Gly) transport via ABC system (periplasm)
   ATP [cytosol] + H2O [cytosol] + Cys-Gly [periplasm] -> ADP [cytosol] + Cys-Gly [cytosol] + H+ [cytosol] + Phosphate [cytosol]
   Genes: (WP_019373684.1 and WP_019373686.1 and WP_019373687.1 and WP_019373688.1 and WP_019375064.1) or (WP_019373686.1 and WP_019373687.1 and WP_019373688.1 and WP_019375064.1 and WP_019375185.1)

38. CO2 transporter via diffusion (periplasm)
   CO2 [periplasm] <-> CO2 [cytosol]
   Genes: none (spontaneous)

39. L-carnitine outward transport (H+ antiport)
   L-Carnitine [periplasm] + H+ [periplasm] <-> L-Carnitine [cytosol] + H+ [cytosol]
   Genes: WP_019374548.1

40. Chromate transport via ABC system (periplasm)
   ATP [cytosol] + H2O [cytosol] + Chromate [periplasm] -> ADP [cytosol] + H+ [cytosol] + Phosphate [cytosol] + Chromate [cytosol]
   Genes: WP_019374336.1 and WP_019374339.1 and WP_040436549.1 and WP_051001485.1

41. D-alanine transport in via proton symport (periplasm)
   D-Alanine [periplasm] + H+ [periplasm] -> D-Alanine [cytosol] + H+ [cytosol]

42. Ethanol reversible transport via diffusion (periplasm)
   Ethanol [periplasm] <-> Ethanol [cytosol]
   Genes: none (spontaneous)

43. Iron (II) transport via ABC system (GTP) (periplasm)
   GTP [cytosol] + H2O [cytosol] + Fe2+ [periplasm] -> Fe2+ [cytosol] + GDP [cytosol] + H+ [cytosol] + Phosphate [cytosol]
   Genes: WP_019374228.1

44. Iron (III) transport via ABC system (GTP) (periplasm)
   GTP [cytosol] + H2O [cytosol] + Fe3+ [periplasm] -> Fe3+ [cytosol] + GDP [cytosol] + H+ [cytosol] + Phosphate [cytosol]
   Genes: WP_019374228.1

45. Enterochelin transport (secretion)
   Enterochelin [cytosol] + H+ [periplasm] -> H+ [cytosol] + Enterochelin [periplasm]
   Genes: WP_051001516.1

46. Formamide transport
   Formamide [cytosol] <-> Formamide [periplasm]

47. Sn-glycerol-3-phosphocholine transport via ABC system (periplasm)
   ATP [cytosol] + H2O [cytosol] + Sn-Glycero-3-phosphocholine [periplasm] -> ADP [cytosol] + Sn-Glycero-3-phosphocholine [cytosol] + H+ [cytosol] + Phosphate [cytosol]
   Genes: WP_019374115.1 and WP_019374116.1 and WP_019374117.1 and WP_019375212.1

48. Sn-glycerol-3-phosphoethanolamine transport via ABC system (periplasm)
   ATP [cytosol] + H2O [cytosol] + Sn-Glycero-3-phosphoethanolamine [periplasm] -> ADP [cytosol] + Sn-Glycero-3-phosphoethanolamine [cytosol] + H+ [cytosol] + Phosphate [cytosol]
   Genes: WP_019374115.1 and WP_019374116.1 and WP_019374117.1 and WP_019375212.1

49. Sn-glycerol-3-phosphoglycerol transport via ABC system (periplasm)
   ATP [cytosol] + H2O [cytosol] + Glycerophosphoglycerol [periplasm] -> ADP [cytosol] + Glycerophosphoglycerol [cytosol] + H+ [cytosol] + Phosphate [cytosol]
   Genes: WP_019374115.1 and WP_019374116.1 and WP_019374117.1 and WP_019375212.1

50. Sn-glycerol-3-phosphoethanolamine transport via ABC system (periplasm)
   ATP [cytosol] + H2O [cytosol] + Sn-Glycero-3-phospho-1-inositol [periplasm] -> ADP [cytosol] + Sn-Glycero-3-phospho-1-inositol [cytosol] + H+ [cytosol] + Phosphate [cytosol]
   Genes: WP_019374115.1 and WP_019374116.1 and WP_019374117.1 and WP_019375212.1

51. Sn-glycerol-3-phosphoserine transport via ABC system (periplasm)
   ATP [cytosol] + H2O [cytosol] + Glycerophosphoserine [periplasm] -> ADP [cytosol] + Glycerophosphoserine [cytosol] + H+ [cytosol] + Phosphate [cytosol]
   Genes: WP_019374115.1 and WP_019374116.1 and WP_019374117.1 and WP_019375212.1

52. L-glutamine transport via ABC system (periplasm), EC 3.6.3.21
   ATP [cytosol] + H2O [cytosol] + L-Glutamine [periplasm] -> ADP [cytosol] + L-Glutamine [cytosol] + H+ [cytosol] + Phosphate [cytosol]
   Genes: (WP_019373401.1 and WP_019374025.1) or (WP_019373399.1 and WP_019373401.1 and WP_040436093.1)

53. L-glutamate transport via ABC system (periplasm), EC 3.6.3.21
   ATP [cytosol] + H2O [cytosol] + L-Glutamate [periplasm] -> ADP [cytosol] + L-Glutamate [cytosol] + H+ [cytosol] + Phosphate [cytosol]
   Genes: (WP_019373364.1 and WP_019373365.1 and WP_019374908.1 and WP_040436072.1) or (WP_019373364.1 and WP_019373365.1 and WP_040436071.1 and WP_040436072.1)

54. Na+/glutamate symport (periplasm)
   L-Glutamate [periplasm] + Sodium [periplasm] -> L-Glutamate [cytosol] + Sodium [cytosol]
   Genes: WP_019375234.1

55. Sn-Glycerol 2-phosphate transport via ABC system (periplasm)
   ATP [cytosol] + H2O [cytosol] + Glycerol 2-phosphate [periplasm] -> ADP [cytosol] + Glycerol 2-phosphate [cytosol] + H+ [cytosol] + Phosphate [cytosol]
   Genes: WP_019374115.1 and WP_019374116.1 and WP_019374117.1 and WP_019375212.1

56. Sn-Glycerol 3-phosphate transport via ABC system (periplasm), EC 3.6.3.20
   ATP [cytosol] + H2O [cytosol] + Glycerol 3-phosphate [periplasm] -> ADP [cytosol] + Glycerol 3-phosphate [cytosol] + H+ [cytosol] + Phosphate [cytosol]
   Genes: WP_019374115.1 and WP_019374116.1 and WP_019374117.1 and WP_019375212.1

57. Glycerol transport via channel (periplasm)
   Glycerol [cytosol] <-> Glycerol [periplasm]
   Genes: none (spontaneous)

58. Guanine transport via diffusion (periplasm)
   Guanine [periplasm] <-> Guanine [cytosol]

59. H2O transport via diffusion (periplasm)
   H2O [periplasm] <-> H2O [cytosol]
   Genes: none (spontaneous)

60. 3-hydroxycinnamic acid transport via proton symport, reversible (periplasm)
   3-hydroxycinnamic acid [periplasm] + H+ [periplasm] <-> 3-hydroxycinnamic acid [cytosol] + H+ [cytosol]
   Genes: WP_019373425.1

61. L-histidine transport via ABC system (periplasm), EC 3.6.3.21
   ATP [cytosol] + H2O [cytosol] + L-Histidine [periplasm] -> ADP [cytosol] + H+ [cytosol] + L-Histidine [cytosol] + Phosphate [cytosol]
   Genes: WP_019373401.1 and WP_019374025.1

62. L-isoleucine transport via ABC system (periplasm)
   ATP [cytosol] + H2O [cytosol] + L-Isoleucine [periplasm] -> ADP [cytosol] + H+ [cytosol] + L-Isoleucine [cytosol] + Phosphate [cytosol]
   Genes: (WP_019372825.1 and WP_019373774.1 and WP_019375367.1 and WP_019375369.1 and WP_040437199.1) or (WP_019373774.1 and WP_019374238.1 and WP_040436497.1 and WP_040436498.1 and WP_081501156.1) or (WP_019373775.1 and WP_019373776.1 and WP_019374813.1 and WP_040436750.1 and WP_075807031.1) or (WP_019374238.1 and WP_019374239.1 and WP_040436497.1 and WP_040436498.1 and WP_081501156.1)

63. KDO(2)-lipid IV A transport via ABC system (periplasm)
   ATP [cytosol] + H2O [cytosol] + KDO(2)-lipid IV(A) [cytosol] -> ADP [cytosol] + H+ [cytosol] + Phosphate [cytosol] + KDO(2)-lipid IV(A) [periplasm]
   Genes: WP_019373525.1 or WP_019373950.1

64. L-leucine transport via ABC system (periplasm)
   ATP [cytosol] + H2O [cytosol] + L-Leucine [periplasm] -> ADP [cytosol] + H+ [cytosol] + L-Leucine [cytosol] + Phosphate [cytosol]
   Genes: (WP_019373774.1 and WP_019374238.1 and WP_040436497.1 and WP_081501156.1) or (WP_019372825.1 and WP_019373774.1 and WP_019375367.1 and WP_019375369.1 and WP_040437199.1) or (WP_019373774.1 and WP_019374238.1 and WP_040436497.1 and WP_040436498.1 and WP_081501156.1) or (WP_019373775.1 and WP_019373776.1 and WP_019374813.1 and WP_040436750.1 and WP_075807031.1) or (WP_019374238.1 and WP_019374239.1 and WP_040436497.1 and WP_040436498.1 and WP_081501156.1)

65. Methanol reversible transport via diffusion (periplasm)
   Methanol [periplasm] <-> Methanol [cytosol]
   Genes: none (spontaneous)

66. Nitrate transport in via proton symport (periplasm)
   H+ [periplasm] + Nitrate [periplasm] -> H+ [cytosol] + Nitrate [cytosol]
   Genes: WP_019374787.1

67. Phosphatidate transport via ABC system (n-C12:0, periplasm)
   ATP [cytosol] + H2O [cytosol] + 1,2-didodecanoyl-sn-glycerol 3-phosphate [cytosol] -> ADP [cytosol] + H+ [cytosol] + Phosphate [cytosol] + 1,2-didodecanoyl-sn-glycerol 3-phosphate [periplasm]
   Genes: WP_019373525.1 or WP_019373950.1

68. Phosphatidate transport via ABC system (n-C14:0, periplasm)
   ATP [cytosol] + H2O [cytosol] + 1,2-ditetradecanoyl-sn-glycerol 3-phosphate [cytosol] -> ADP [cytosol] + H+ [cytosol] + Phosphate [cytosol] + 1,2-ditetradecanoyl-sn-glycerol 3-phosphate [periplasm]
   Genes: WP_019373525.1 or WP_019373950.1

69. Phosphatidate transport via ABC system (n-C14:1, periplasm)
   ATP [cytosol] + H2O [cytosol] + 1,2-ditetradec-7-enoyl-sn-glycerol 3-phosphate [cytosol] -> ADP [cytosol] + H+ [cytosol] + Phosphate [cytosol] + 1,2-ditetradec-7-enoyl-sn-glycerol 3-phosphate [periplasm]
   Genes: WP_019373525.1 or WP_019373950.1

70. Phosphatidate transport via ABC system (n-C16:0, periplasm)
   ATP [cytosol] + H2O [cytosol] + 1,2-dihexadecanoyl-sn-glycerol 3-phosphate [cytosol] -> ADP [cytosol] + H+ [cytosol] + Phosphate [cytosol] + 1,2-dihexadecanoyl-sn-glycerol 3-phosphate [periplasm]
   Genes: WP_019373525.1 or WP_019373950.1

71. Phosphatidate transport via ABC system (n-C16:1, periplasm)
   ATP [cytosol] + H2O [cytosol] + 1,2-dihexadec-9-enoyl-sn-glycerol 3-phosphate [cytosol] -> ADP [cytosol] + H+ [cytosol] + Phosphate [cytosol] + 1,2-dihexadec-9-enoyl-sn-glycerol 3-phosphate [periplasm]
   Genes: WP_019373525.1 or WP_019373950.1

72. Phosphatidate transport via ABC system (n-C18:0, periplasm)
   ATP [cytosol] + H2O [cytosol] + 1,2-dioctadecanoyl-sn-glycerol 3-phosphate [cytosol] -> ADP [cytosol] + H+ [cytosol] + Phosphate [cytosol] + 1,2-dioctadecanoyl-sn-glycerol 3-phosphate [periplasm]
   Genes: WP_019373525.1 or WP_019373950.1

73. Phosphatidate transport via ABC system (n-C18:1, periplasm)
   ATP [cytosol] + H2O [cytosol] + 1,2-dioctadec-11-enoyl-sn-glycerol 3-phosphate [cytosol] -> ADP [cytosol] + H+ [cytosol] + Phosphate [cytosol] + 1,2-dioctadec-11-enoyl-sn-glycerol 3-phosphate [periplasm]
   Genes: WP_019373525.1 or WP_019373950.1

74. Phosphatidylethanolamine transport via ABC system (n-C12:0, periplasm)
   ATP [cytosol] + H2O [cytosol] + Phosphatidylethanolamine (didodecanoyl, n-C12:0) [cytosol] -> ADP [cytosol] + H+ [cytosol] + Phosphate [cytosol] + Phosphatidylethanolamine (didodecanoyl, n-C12:0) [periplasm]
   Genes: WP_019373525.1 or WP_019373950.1

75. Phosphatidylethanolamine transport via ABC system (n-C14:0, periplasm)
   ATP [cytosol] + H2O [cytosol] + Phosphatidylethanolamine (ditetradecanoyl, n-C14:0) [cytosol] -> ADP [cytosol] + H+ [cytosol] + Phosphate [cytosol] + Phosphatidylethanolamine (ditetradecanoyl, n-C14:0) [periplasm]
   Genes: WP_019373525.1 or WP_019373950.1

76. Phosphatidylethanolamine transport via ABC system (n-C14:1, periplasm)
   ATP [cytosol] + H2O [cytosol] + Phosphatidylethanolamine (ditetradec-7-enoyl, n-C14:1) [cytosol] -> ADP [cytosol] + H+ [cytosol] + Phosphate [cytosol] + Phosphatidylethanolamine (ditetradec-7-enoyl, n-C14:1) [periplasm]
   Genes: WP_019373525.1 or WP_019373950.1

77. Phosphatidylethanolamine transport via ABC system (n-C16:0, periplasm)
   ATP [cytosol] + H2O [cytosol] + Phosphatidylethanolamine (dihexadecanoyl, n-C16:0) [cytosol] -> ADP [cytosol] + H+ [cytosol] + Phosphate [cytosol] + Phosphatidylethanolamine (dihexadecanoyl, n-C16:0) [periplasm]
   Genes: WP_019373525.1 or WP_019373950.1

78. Phosphatidylethanolamine transport via ABC system (n-C16:1, periplasm)
   ATP [cytosol] + H2O [cytosol] + Phosphatidylethanolamine (dihexadec-9enoyl, n-C16:1) [cytosol] -> ADP [cytosol] + H+ [cytosol] + Phosphate [cytosol] + Phosphatidylethanolamine (dihexadec-9enoyl, n-C16:1) [periplasm]
   Genes: WP_019373525.1 or WP_019373950.1

79. Phosphatidylethanolamine transport via ABC system (n-C18:0, periplasm)
   ATP [cytosol] + H2O [cytosol] + Phosphatidylethanolamine (dioctadecanoyl, n-C18:0) [cytosol] -> ADP [cytosol] + H+ [cytosol] + Phosphate [cytosol] + Phosphatidylethanolamine (dioctadecanoyl, n-C18:0) [periplasm]
   Genes: WP_019373525.1 or WP_019373950.1

80. Phosphatidylethanolamine transport via ABC system (n-C18:1, periplasm)
   ATP [cytosol] + H2O [cytosol] + Phosphatidylethanolamine (dioctadec-11-enoyl, n-C18:1) [cytosol] -> ADP [cytosol] + H+ [cytosol] + Phosphate [cytosol] + Phosphatidylethanolamine (dioctadec-11-enoyl, n-C18:1) [periplasm]
   Genes: WP_019373525.1 or WP_019373950.1

81. Phosphatidylglycerol transport via ABC system (n-C12:0, periplasm)
   ATP [cytosol] + H2O [cytosol] + Phosphatidylglycerol (didodecanoyl, n-C12:0) [cytosol] -> ADP [cytosol] + H+ [cytosol] + Phosphate [cytosol] + Phosphatidylglycerol (didodecanoyl, n-C12:0) [periplasm]
   Genes: WP_019373525.1 or WP_019373950.1

82. Phosphatidylglycerol transport via ABC system (n-C14:0, periplasm)
   ATP [cytosol] + H2O [cytosol] + Phosphatidylglycerol (ditetradecanoyl, n-C14:0) [cytosol] -> ADP [cytosol] + H+ [cytosol] + Phosphate [cytosol] + Phosphatidylglycerol (ditetradecanoyl, n-C14:0) [periplasm]
   Genes: WP_019373525.1 or WP_019373950.1

83. Phosphatidylglycerol transport via ABC system (n-C14:1, periplasm)
   ATP [cytosol] + H2O [cytosol] + Phosphatidylglycerol (ditetradec-7-enoyl, n-C14:1) [cytosol] -> ADP [cytosol] + H+ [cytosol] + Phosphate [cytosol] + Phosphatidylglycerol (ditetradec-7-enoyl, n-C14:1) [periplasm]
   Genes: WP_019373525.1 or WP_019373950.1

84. Phosphatidylglycerol transport via ABC system (n-C16:0, periplasm)
   ATP [cytosol] + H2O [cytosol] + Phosphatidylglycerol (dihexadecanoyl, n-C16:0) [cytosol] -> ADP [cytosol] + H+ [cytosol] + Phosphate [cytosol] + Phosphatidylglycerol (dihexadecanoyl, n-C16:0) [periplasm]
   Genes: WP_019373525.1 or WP_019373950.1

85. Phosphatidylglycerol transport via ABC system (n-C16:1, periplasm)
   ATP [cytosol] + H2O [cytosol] + Phosphatidylglycerol (dihexadec-9-enoyl, n-C16:1) [cytosol] -> ADP [cytosol] + H+ [cytosol] + Phosphate [cytosol] + Phosphatidylglycerol (dihexadec-9-enoyl, n-C16:1) [periplasm]
   Genes: WP_019373525.1 or WP_019373950.1

86. Phosphatidylglycerol transport via ABC system (n-C18:0, periplasm)
   ATP [cytosol] + H2O [cytosol] + Phosphatidylglycerol (dioctadecanoyl, n-C18:0) [cytosol] -> ADP [cytosol] + H+ [cytosol] + Phosphate [cytosol] + Phosphatidylglycerol (dioctadecanoyl, n-C18:0) [periplasm]
   Genes: WP_019373525.1 or WP_019373950.1

87. Phosphatidylglycerol transport via ABC system (n-C18:1, periplasm)
   ATP [cytosol] + H2O [cytosol] + Phosphatidylglycerol (dioctadec-11-enoyl, n-C18:1) [cytosol] -> ADP [cytosol] + H+ [cytosol] + Phosphate [cytosol] + Phosphatidylglycerol (dioctadec-11-enoyl, n-C18:1) [periplasm]
   Genes: WP_019373525.1 or WP_019373950.1

88. Phosphatidylglycerophosphate transport via ABC system (n-C12:0, periplasm)
   ATP [cytosol] + H2O [cytosol] + Phosphatidylglycerophosphate (didodecanoyl, n-C12:0) [cytosol] -> ADP [cytosol] + H+ [cytosol] + Phosphate [cytosol] + Phosphatidylglycerophosphate (didodecanoyl, n-C12:0) [periplasm]
   Genes: WP_019373525.1 or WP_019373950.1

89. Phosphatidylglycerophosphate transport via ABC system (n-C14:0, periplasm)
   ATP [cytosol] + H2O [cytosol] + Phosphatidylglycerophosphate (ditetradecanoyl, n-C14:0) [cytosol] -> ADP [cytosol] + H+ [cytosol] + Phosphate [cytosol] + Phosphatidylglycerophosphate (ditetradecanoyl, n-C14:0) [periplasm]
   Genes: WP_019373525.1 or WP_019373950.1

90. Phosphatidylglycerophosphate transport via ABC system (n-C14:1, periplasm)
   ATP [cytosol] + H2O [cytosol] + Phosphatidylglycerophosphate (ditetradec-7-enoyl, n-C14:1) [cytosol] -> ADP [cytosol] + H+ [cytosol] + Phosphate [cytosol] + Phosphatidylglycerophosphate (ditetradec-7-enoyl, n-C14:1) [periplasm]
   Genes: WP_019373525.1 or WP_019373950.1

91. Phosphatidylglycerophosphate transport via ABC system (n-C16:0, periplasm)
   ATP [cytosol] + H2O [cytosol] + Phosphatidylglycerophosphate (dihexadecanoyl, n-C16:0) [cytosol] -> ADP [cytosol] + H+ [cytosol] + Phosphate [cytosol] + Phosphatidylglycerophosphate (dihexadecanoyl, n-C16:0) [periplasm]
   Genes: WP_019373525.1 or WP_019373950.1

92. Phosphatidylglycerophosphate transport via ABC system (n-C16:1, periplasm)
   ATP [cytosol] + H2O [cytosol] + Phosphatidylglycerophosphate (dihexadec-9-enoyl, n-C16:1) [cytosol] -> ADP [cytosol] + H+ [cytosol] + Phosphate [cytosol] + Phosphatidylglycerophosphate (dihexadec-9-enoyl, n-C16:1) [periplasm]
   Genes: WP_019373525.1 or WP_019373950.1

93. Phosphatidylglycerophosphate transport via ABC system (n-C18:0, periplasm)
   ATP [cytosol] + H2O [cytosol] + Phosphatidylglycerophosphate (dioctadecanoyl, n-C18:0) [cytosol] -> ADP [cytosol] + H+ [cytosol] + Phosphate [cytosol] + Phosphatidylglycerophosphate (dioctadecanoyl, n-C18:0) [periplasm]
   Genes: WP_019373525.1 or WP_019373950.1

94. Phosphatidylglycerophosphate transport via ABC system (n-C18:1, periplasm)
   ATP [cytosol] + H2O [cytosol] + Phosphatidylglycerophosphate (dioctadec-11-enoyl, n-C18:1) [cytosol] -> ADP [cytosol] + H+ [cytosol] + Phosphate [cytosol] + Phosphatidylglycerophosphate (dioctadec-11-enoyl, n-C18:1) [periplasm]
   Genes: WP_019373525.1 or WP_019373950.1

95. H+/Propionate symporter (periplasm)
   H+ [periplasm] + Propionate (n-C3:0) [periplasm] -> H+ [cytosol] + Propionate (n-C3:0) [cytosol]
   Genes: WP_019374945.1

96. Na+/Propionate symporter (periplasm)
   Sodium [periplasm] + Propionate (n-C3:0) [periplasm] -> Sodium [cytosol] + Propionate (n-C3:0) [cytosol]
   Genes: WP_019374945.1

97. Propanol transport in via proton symport (periplasm)
   H+ [periplasm] + 1-Propanol [periplasm] -> H+ [cytosol] + 1-Propanol [cytosol]

98. L-Prolinylglycine (Pro-Gly) transport via ABC system (periplasm)
   ATP [cytosol] + H2O [cytosol] + L-Prolinylglycine [periplasm] -> ADP [cytosol] + H+ [cytosol] + Phosphate [cytosol] + L-Prolinylglycine [cytosol]
   Genes: (WP_019373684.1 and WP_019373686.1 and WP_019373687.1 and WP_019373688.1 and WP_019375064.1) or (WP_019373686.1 and WP_019373687.1 and WP_019373688.1 and WP_019375064.1 and WP_019375185.1)

99. L-proline reversible transport via proton symport (periplasm)
   H+ [periplasm] + L-Proline [periplasm] <-> H+ [cytosol] + L-Proline [cytosol]
   Genes: WP_019374548.1

100. Pyruvate reversible transport via proton symport (periplasm)
   H+ [periplasm] + Pyruvate [periplasm] <-> H+ [cytosol] + Pyruvate [cytosol]
   Genes: WP_019374945.1

101. Pyruvate transport via sodium symport
   Sodium [periplasm] + Pyruvate [periplasm] -> Sodium [cytosol] + Pyruvate [cytosol]
   Genes: WP_019374945.1

102. D-ribose transport via ABC system (periplasm), EC 3.6.3.17
   ATP [cytosol] + H2O [cytosol] + D-Ribose [periplasm] -> ADP [cytosol] + H+ [cytosol] + Phosphate [cytosol] + D-Ribose [cytosol]
   Genes: WP_019375407.1

103. L-serine via sodium symport (periplasm)
   Sodium [periplasm] + L-Serine [periplasm] -> Sodium [cytosol] + L-Serine [cytosol]
   Genes: WP_019375220.1

104. Sulfite transport via ABC system (periplasm)
   ATP [cytosol] + H2O [cytosol] + Sulfite [periplasm] -> ADP [cytosol] + H+ [cytosol] + Phosphate [cytosol] + Sulfite [cytosol]
   Genes: WP_019374336.1 and WP_019374339.1 and WP_040436549.1 and WP_051001485.1

105. Spermidine transport out via proton antiport (periplasm)
   Spermidine [cytosol] + H+ [periplasm] -> H+ [cytosol] + Spermidine [periplasm]
   Genes: WP_040437121.1 and WP_075806982.1

106. D Tartrate facilitated transport periplasm
   D-tartrate [periplasm] <-> D-tartrate [cytosol]

107. Taurine transport via ABC system (periplasm), EC 3.6.3.36
   ATP [cytosol] + H2O [cytosol] + Taurine [periplasm] -> ADP [cytosol] + H+ [cytosol] + Phosphate [cytosol] + Taurine [cytosol]

108. L-threonine transport via ABC system (periplasm)
   ATP [cytosol] + H2O [cytosol] + L-Threonine [periplasm] -> ADP [cytosol] + H+ [cytosol] + Phosphate [cytosol] + L-Threonine [cytosol]
   Genes: (WP_019373774.1 and WP_019374238.1 and WP_040436497.1 and WP_040436498.1 and WP_081501156.1) or (WP_019374238.1 and WP_019374239.1 and WP_040436497.1 and WP_040436498.1 and WP_081501156.1)

109. L-threonine reversible transport via proton symport (periplasm)
   H+ [periplasm] + L-Threonine [periplasm] <-> H+ [cytosol] + L-Threonine [cytosol]

110. L-threonine  via sodium symport (periplasm)
   Sodium [periplasm] + L-Threonine [periplasm] -> Sodium [cytosol] + L-Threonine [cytosol]
   Genes: WP_019375220.1

111. UHBZ1t LPAREN pp RPAREN
   H+ [periplasm] + 4-Hydroxybenzoate [periplasm] <-> 4-Hydroxybenzoate [cytosol] + H+ [cytosol]

112. Uracil transport in via proton symport (periplasm)
   H+ [periplasm] + Uracil [periplasm] -> H+ [cytosol] + Uracil [cytosol]
   Genes: WP_019373977.1

113. L-valine transport via ABC system (periplasm)
   ATP [cytosol] + H2O [cytosol] + L-Valine [periplasm] -> ADP [cytosol] + H+ [cytosol] + Phosphate [cytosol] + L-Valine [cytosol]
   Genes: (WP_019372825.1 and WP_019373774.1 and WP_019375367.1 and WP_019375369.1 and WP_040437199.1) or (WP_019373774.1 and WP_019374238.1 and WP_040436497.1 and WP_040436498.1 and WP_081501156.1) or (WP_019373775.1 and WP_019373776.1 and WP_019374813.1 and WP_040436750.1 and WP_075807031.1) or (WP_019374238.1 and WP_019374239.1 and WP_040436497.1 and WP_040436498.1 and WP_081501156.1)

114. L-arginine transport via ABC system (periplasm), EC 3.6.3.21
   ATP [cytosol] + H2O [cytosol] + L-Arginine [periplasm] -> ADP [cytosol] + L-Arginine [cytosol] + H+ [cytosol] + Phosphate [cytosol]
   Genes: WP_019373401.1 and WP_019374025.1

115. L-arginine transport out via proton antiport (cytoplasm to periplasm)
   L-Arginine [cytosol] + H+ [periplasm] -> H+ [cytosol] + L-Arginine [periplasm]
   Genes: WP_019375006.1

116. D-carnitine outward transport (H+ antiport)
   D-Carnitine [periplasm] + H+ [periplasm] <-> D-Carnitine [cytosol] + H+ [cytosol]
   Genes: WP_019374548.1

117. L-carnitine/D-carnitine antiporter (periplasm)
   D-Carnitine [cytosol] + L-Carnitine [periplasm] -> L-Carnitine [cytosol] + D-Carnitine [periplasm]

118. L-cysteine uptake via ABC system (periplasm), EC 3.6.3.21
   ATP [cytosol] + H2O [cytosol] + L-Cysteine [periplasm] -> ADP [cytosol] + L-Cysteine [cytosol] + H+ [cytosol] + Phosphate [cytosol]
   Genes: WP_019374025.1 and WP_040436372.1 and WP_040436376.1

119. L-cysteine export via facilitated transport
   L-Cysteine [cytosol] -> L-Cysteine [periplasm]
   Genes: WP_019374830.1 or WP_019375087.1

120. Glutathione export via ABC system (cytoplasm to periplasm)
   ATP [cytosol] + Reduced glutathione [cytosol] + H2O [cytosol] -> ADP [cytosol] + H+ [cytosol] + Phosphate [cytosol] + Reduced glutathione [periplasm]

121. Reduced glutathione via ABC system (periplasm)
   ATP [cytosol] + H2O [cytosol] + Reduced glutathione [periplasm] -> ADP [cytosol] + Reduced glutathione [cytosol] + H+ [cytosol] + Phosphate [cytosol]
   Genes: (WP_019373684.1 and WP_019375186.1 and WP_019375187.1 and WP_040436126.1) or (WP_019375185.1 and WP_019375186.1 and WP_019375187.1 and WP_040436126.1)

122. Indole transport via proton symport, irreversible (periplasm)
   H+ [cytosol] + Indole [cytosol] -> H+ [periplasm] + Indole [periplasm]
   Genes: WP_081501111.1 or (WP_019373546.1 and WP_081501111.1) or (WP_019373546.1 and WP_081501119.1) or (WP_019373546.1 and WP_019375044.1 and WP_081501119.1)

123. Indole transport via proton symport, reversible (periplasm)
   H+ [periplasm] + Indole [periplasm] <-> H+ [cytosol] + Indole [cytosol]

124. L-lysine transport via ABC system (periplasm), EC 3.6.3.21
   ATP [cytosol] + H2O [cytosol] + L-Lysine [periplasm] -> ADP [cytosol] + H+ [cytosol] + L-Lysine [cytosol] + Phosphate [cytosol]
   Genes: WP_019373401.1 and WP_019374025.1

125. L-lysine transport out via proton antiport (cytoplasm to periplasm)
   L-Lysine [cytosol] + H+ [periplasm] -> H+ [cytosol] + L-Lysine [periplasm]
   Genes: WP_019375006.1